AGORA2 Prevotella intermedia 17: Cholesterol metabolism
Organism: Prevotella intermedia 17
4 reactions and 3 genes.
Reactions are grouped by the subsystem they have in other AGORA2 strains.

reaction | equation | compartment | EC | gene rule | PMID
DMATT: Dimethylallyltranstransferase | Dimethylallyl diphosphate + Isopentenyl diphosphate => Geranyl diphosphate + Diphosphate | cytoplasm | 2.5.1.1 | (g.26179.CDS.780 or g.26179.CDS.865) and (g.26179.CDS.780 or g.26179.CDS.865) and (g.26179.CDS.865 or g.26179.CDS.780) | -
GRTT: Geranyltranstransferase | Geranyl diphosphate + Isopentenyl diphosphate => Farnesyl diphosphate + Diphosphate | cytoplasm | 2.5.1.10 | ((g.26179.CDS.865 or g.26179.CDS.780) and (g.26179.CDS.780 or g.26179.CDS.865) and (g.26179.CDS.865 or g.26179.CDS.780)) or g.26179.CDS.780 or g.26179.CDS.865 | -
FRTT: Farnesyltranstransferase | Farnesyl diphosphate + Isopentenyl diphosphate => 2-trans,6-trans,10-trans-geranylgeranyl diphosphate(3-) + Diphosphate | cytoplasm | 2.5.1.29 | g.26179.CDS.865 or g.26179.CDS.780 | -
FT: Farnesyltranstransferase (Trans, Trans, Cis-Geranylgeranyl Diphosphate-Generating) | Farnesyl diphosphate + Isopentenyl diphosphate => Diphosphate + trans,trans,cis-Geranylgeranyl diphosphate | cytoplasm | 2.5.1.- | g.26179.CDS.1887 | -

Genes: g.26179.CDS.780, g.26179.CDS.865, g.26179.CDS.1887